Phytohormone action > jasmonic acid > conjugation and degradation
Solanum lycopersicum, MapMan bin assignment (MapMan store resource 539)

Identifier: 11.7.3
Parent bin: Phytohormone action > jasmonic acid
Child terms with annotated genes: Phytohormone action > jasmonic acid > conjugation and degradation > SAM-dependent carboxyl methyltransferase (JMT) (1); Phytohormone action > jasmonic acid > conjugation and degradation > jasmonoyl-amino acid synthetase (JAR1) (9); Phytohormone action > jasmonic acid > conjugation and degradation > jasmonoyl-amino acid carboxylase (CYP94C) (4); Phytohormone action > jasmonic acid > conjugation and degradation > jasmonoyl-amino acid hydroxylase (CYP94B) (4); Phytohormone action > jasmonic acid > conjugation and degradation > jasmonic acid oxidase (JOX/JAO) (4)

Phytohormone action > jasmonic acid > conjugation and degradation > SAM-dependent carboxyl methyltransferase (JMT) (1):
LOC101264819

Phytohormone action > jasmonic acid > conjugation and degradation > jasmonoyl-amino acid synthetase (JAR1) (9):
- JAR1 (jasmonoyl--L-amino acid synthetase JAR6)
- Solyc06g048710
- Solyc00g500214
- GH3-12 (jasmonoyl--L-amino acid synthetase JAR6)
- GH3-5 (putative indole-3-acetic acid-amido synthetase GH3.5)
- Solyc10g009600
- Solyc00g500218
- Solyc00g500216
- GH3-1 (jasmonoyl--L-amino acid synthetase JAR6)

Phytohormone action > jasmonic acid > conjugation and degradation > jasmonoyl-amino acid carboxylase (CYP94C) (4):
- Solyc09g009703
- Solyc09g009707
- LOC101262529 (cytochrome P450 94C1)
- LOC101259495 (cytochrome P450 94C1-like)

Phytohormone action > jasmonic acid > conjugation and degradation > jasmonoyl-amino acid hydroxylase (CYP94B) (4):
- Solyc03g111290
- Solyc03g111280
- LOC101262587 (cytochrome P450 94B3)
- LOC101263302 (cytochrome P450 94B3-like)

Phytohormone action > jasmonic acid > conjugation and degradation > jasmonic acid oxidase (JOX/JAO) (4):
- LOC101248628 (jasmonate-induced oxygenase 2)
- LOC101246681 (jasmonate-induced oxygenase 1-like)
- Solyc10g076670
- LOC101260801 (jasmonate-induced oxygenase 2)
